D-alanine biosynthesis in Dermatophilus congolensis

Class: Amino-acid biosynthesis. Proteins placed by automatic annotation (unreviewed entries).

Sub-pathway: D-alanine from L-alanine
Step 1 of 1: alanine racemase (EC 5.1.1.1). Genes: alr (SAMEA4475696_01771, A0A239VLQ3)
  L-alanine = D-alanine [RHEA:20249]
